EMBL GEMs Thalassospira mesophila JCM 18969: Putative Transporters
Organism: Thalassospira mesophila JCM 18969
3 reactions and 1 gene.
The model file names no subsystems; reactions are grouped by the subsystem or pathway that their identifiers have in BiGG, VMH, KEGG or MetaCyc, so a group may be only a fragment of its pathway.

1. D-galactarte transport via proton symport, reversible
   D-Galactarate [extracellular space] + H+ [extracellular space] <=> D-Galactarate [cytosol] + H+ [cytosol]

2. D-glucarate transport via proton symport, reversible
   D-Glucarate [extracellular space] + H+ [extracellular space] <=> D-Glucarate [cytosol] + H+ [cytosol]

3. 3-phenylpropionate transport via proton symport, reversible
   H+ [extracellular space] + Phenylpropanoate [extracellular space] <=> H+ [cytosol] + Phenylpropanoate [cytosol]
   Genes: WP_085581859.1